AGORA2 Pseudomonas alcaliphila 34: Folate metabolism
Organism: Pseudomonas alcaliphila 34
31 reactions and 32 genes.
Reactions are grouped by the subsystem they have in other AGORA2 strains.

1. 4-amino-4-deoxychorismate synthase, EC 2.6.1.85
   chorismate + L-glutamine => 4-amino-4-deoxychorismate + L-glutamate  (cytoplasm)
   Genes: 1248438.3.2203_22.peg or 1248438.3.965_21.peg
   MetaNetX MNXR30623

2. 4-aminobenzoate synthase, EC 4.1.3.38
   4-amino-4-deoxychorismate => 4-Aminobenzoate + H+ + Pyruvate  (cytoplasm)
   Genes: 1248438.3.3056.peg
   MetaNetX MNXR467

3. dihydropteroate synthase, EC 2.5.1.15
   2-Amino-4-hydroxy-6-hydroxymethyl-7,8-dihydropteridine + 4-Aminobenzoate => Dihydropteroate + H2O  (cytoplasm)
   Genes: g.25866.CDS.564
   MetaNetX MNXR1587

4. dihydrofolate synthase, EC 6.3.2.12
   ATP + Dihydropteroate + L-glutamate => ADP + 7,8-Dihydrofolate + H+ + phosphate  (cytoplasm)
   Genes: 1248438.3.2750_11_19.peg
   MetaNetX MNXR32670

5. dihydrofolate reductase, EC 1.5.1.3
   7,8-Dihydrofolate + NADP+ <=> Folate + NADPH  (cytoplasm)
   Genes: g.25866.CDS.451 or g.25866.CDS.1487 or g.25866.CDS.3541
   MetaNetX MNXR2269

6. Dihydrofolate Reductase, EC 1.5.1.3
   7,8-Dihydrofolate + H+ + NADPH <=> NADP+ + 5,6,7,8-Tetrahydrofolate  (cytoplasm)
   Genes: 1248438.3.1235_12.peg or 1248438.3.3392_12.peg
   Rhea 15012; KEGG R00939; MetaNetX MNXR97401

7. Folylpolyglutamate Synthetase, EC 6.3.2.17
   ATP + 4 L-glutamate + 5,6,7,8-Tetrahydrofolate => pentaglutamyl folate (THF) + ADP + 3 H2O + H+ + phosphate  (cytoplasm)
   Genes: 1248438.3.peg.2750

8. TetrahydrofolateL-glutamate gamma-ligase (ADP-forming), EC 6.3.2.17
   ATP + L-glutamate + 5,6,7,8-Tetrahydrofolate => ADP + H+ + phosphate + Tetrahydrofolyl-[Glu](2)  (cytoplasm)
   Genes: 1248438.3.2750_11_19.peg
   MetaNetX MNXR82872

9. Glutamate formiminotransferase (EC 2.1.2.5) @ Glutamate formyltransferase
   5-Formiminotetrahydrofolate + L-glutamate <=> N-Formimidoyl-L-glutamate + H+ + 5,6,7,8-Tetrahydrofolate  (cytoplasm)
   Genes: g.25866.CDS.1510
   MetaNetX MNXR32839

10. Glycine Cleavage System, EC 2.1.2.10
   Glycine + NAD+ + 5,6,7,8-Tetrahydrofolate => CO2 + 5,10-Methylenetetrahydrofolate + NADH + Ammonium  (cytoplasm)
   Genes: g.25866.CDS.4508
   MetaNetX MNXR83036

11. methylenetetrahydrofolate reductase NADPH2, EC 1.5.1.20
   5-Methyltetrahydrofolate + NADP+ <=> 2 H+ + 5,10-Methylenetetrahydrofolate + NADPH  (cytoplasm)
   Genes: g.25866.CDS.3637
   MetaNetX MNXR3645

12. Methylenetetrahydrofolate Dehydrogenase (NADP), EC 1.5.1.5
   5,10-Methylenetetrahydrofolate + NADP+ <=> 5,10-Methenyltetrahydrofolate + NADPH  (cytoplasm)
   Genes: g.25866.CDS.2893 and g.25866.CDS.2893
   Rhea 22815; KEGG R01220; MetaNetX MNXR101749

13. aminomethyltransferase
   5-formyltetrahydrofolate(2-) + H+ <=> H2O + 5,10-Methenyltetrahydrofolate  (cytoplasm)
   Genes: g.25866.CDS.4508
   MetaNetX MNXR2272

14. Methenyltetrahydrofolate Cyclohydrolase, EC 3.5.4.9
   H2O + 5,10-Methenyltetrahydrofolate <=> 10-Formyltetrahydrofolate + H+  (cytoplasm)
   Genes: g.25866.CDS.2893 and g.25866.CDS.2893
   Rhea 23703; KEGG R01655; MetaNetX MNXR101748

15. Folylpolyglutamate Synthetase (10Fthf), EC 6.3.2.17
   10-Formyltetrahydrofolate + ATP + 4 L-glutamate => 10-formyltetrahydrofolate-[Glu](5) + ADP + 3 H2O + H+ + phosphate  (cytoplasm)
   Genes: g.25866.CDS.2118 and g.25866.CDS.2118
   MetaNetX MNXR81305

16. formyltetrahydrofolate deformylase, EC 3.5.1.10
   10-Formyltetrahydrofolate + H2O => Formate + H+ + 5,6,7,8-Tetrahydrofolate  (cytoplasm)
   Genes: g.25866.CDS.793 or g.25866.CDS.1197
   MetaNetX MNXR2317

17. dihydropteroate synthase, EC 2.5.1.15
   4-Aminobenzoate + 6-hydroxymethyl-dihydropterin pyrophosphate => Dihydropteroate + Diphosphate  (cytoplasm)
   Genes: 1248438.3.peg.601

18. dihydropteroate synthase, EC 2.5.1.15
   2-Amino-4-hydroxy-6-hydroxymethyl-7,8-dihydropteridine diphosphate + 4-Aminobenzoate => Dihydropteroate + Diphosphate  (cytoplasm)
   Genes: 1248438.3.601.peg
   MetaNetX MNXR69004

19. alkaline phosphatase (Dihydroneopterin), EC 3.1.3.1
   7,8-dihydroneopterin 3-triphosphate(4-) + 3 H2O => Dihydroneopterin + 2 H+ + 3 phosphate  (cytoplasm)
   Genes: g.25866.CDS.4228
   MetaNetX MNXR603

20. dihydroneopterin aldolase, EC 4.1.2.25
   Dihydroneopterin => 2-Amino-4-hydroxy-6-hydroxymethyl-7,8-dihydropteridine + glycolaldehyde  (cytoplasm)
   Genes: 1248438.3.995_7.peg
   MetaNetX MNXR1567

21. 2-amino-4-hydroxy-6-hydroxymethyldihydropteridine diphosphokinase, EC 2.7.6.3
   2-Amino-4-hydroxy-6-hydroxymethyl-7,8-dihydropteridine + ATP => 2-Amino-4-hydroxy-6-hydroxymethyl-7,8-dihydropteridine diphosphate + AMP + H+  (cytoplasm)
   Genes: 1248438.3.577.peg or 1248438.3.994.peg
   MetaNetX MNXR55638

22. dihydroneopterin aldolase, EC 4.1.2.25
   Dihydroneopterin => 6-hydroxymethyl dihydropterin + glycolaldehyde  (cytoplasm)
   Genes: 1248438.3.peg.995

23. 6-hydroxymethyl-dihydropterin pyrophosphokinase, EC 2.7.6.3
   6-hydroxymethyl dihydropterin + ATP => 6-hydroxymethyl-dihydropterin pyrophosphate + AMP + H+  (cytoplasm)
   Genes: 1248438.3.peg.577 or 1248438.3.peg.994

24. Meso-diaminopimelate D-dehydrogenase, EC 1.4.1.16
   meso-2,6-Diaminoheptanedioate + H2O + NADP+ <=> H+ + L-2-Amino-6-oxopimelate + NADPH + Ammonium  (cytoplasm)
   Genes: 1248438.3.3800.peg
   MetaNetX MNXR93769

25. Dihydroneopterin triphosphate pyrophosphatase, EC 3.6.1.-
   7,8-dihydroneopterin 3-triphosphate(4-) + H2O => Dihydroneopterin monophosphate + H+ + Diphosphate  (cytoplasm)
   MetaNetX MNXR1717

26. Dihydroneopterin monophosphate dephosphorylase, EC 3.6.1.-
   Dihydroneopterin monophosphate + H2O => Dihydroneopterin + phosphate  (cytoplasm)
   MetaNetX MNXR1716

27. 5-Formethyltetrahydrofolate Cyclo-Ligase, EC 6.3.3.2
   5-formyltetrahydrofolate(2-) + ATP => ADP + 5,10-Methenyltetrahydrofolate + phosphate  (cytoplasm)
   Genes: g.25866.CDS.3451
   Rhea 10491; KEGG R02301; MetaNetX MNXR99668

28. GTP 7, 8-8, 9-Dihydrolase, EC 3.5.4.16
   GTP + H2O => Formamidopyrimidine nucleoside triphosphate  (cytoplasm)
   Genes: g.25866.CDS.4152 or g.25866.CDS.331 or g.25866.CDS.1508
   MetaNetX MNXR2834

29. Formamidopyrimidine Nucleoside Triphosphate 7, 8-8, 9-Dihydrolase, EC 3.5.4.16
   Formamidopyrimidine nucleoside triphosphate + H2O => 2,5-Diaminopyrimidine nucleoside triphosphate + Formate + H+  (cytoplasm)
   Genes: g.25866.CDS.331 or g.25866.CDS.4152 or g.25866.CDS.1508
   MetaNetX MNXR85297

30. GTP 7, 8-8, 9-Dihydrolase, EC 3.5.4.16
   2,5-Diaminopyrimidine nucleoside triphosphate => 2,5-Diamino-6-(5-triphosphoryl-3,4-trihydroxy-2-oxopentyl)- amino-4-oxopyrimidine  (cytoplasm)
   Genes: g.25866.CDS.4152 or g.25866.CDS.331 or g.25866.CDS.1508
   MetaNetX MNXR74388

31. 2-Amino-4-Hydroxy-6- (Erythro-1, 2, 3-Trihydroxypropyl) Dihydropteridine Triphosphate 7, 8-8, 9-Dihydrolase, EC 3.5.4.16
   7,8-dihydroneopterin 3-triphosphate(4-) + H2O => 2,5-Diamino-6-(5-triphosphoryl-3,4-trihydroxy-2-oxopentyl)- amino-4-oxopyrimidine  (cytoplasm)
   Genes: g.25866.CDS.331 or g.25866.CDS.4152 or g.25866.CDS.1508
   MetaNetX MNXR74304